Organism: Ignicoccus hospitalis KIN4/I. Proteins placed by automatic annotation (unreviewed entries).

Sub-pathway: succinate from succinyl-CoA (ligase route)
Step 1 of 1: succinate--CoA ligase (ADP-forming) (EC 6.2.1.5); succinate--CoA ligase (GDP-forming) (EC 6.2.1.4). Genes: sucD (Igni_0085, A8A8L7)
  succinate + ATP + CoA = succinyl-CoA + ADP + phosphate [RHEA:17661]
  GTP + succinate + CoA = succinyl-CoA + GDP + phosphate [RHEA:22120]

Pathway: tricarboxylic acid cycle (carbohydrate metabolism) in Ignicoccus hospitalis KIN4/I.
